# Photosynthesis > photophosphorylation > linear electron flow > ferredoxin-NADP reductase (FNR) activity

Organism: Panicum hallii
Source: MapMan bin assignment (PLAZA 5.0)

Photosynthesis > photophosphorylation > linear electron flow > ferredoxin-NADP reductase (FNR) activity > ferredoxin-NADP oxidoreductase (1):
Pahal.1G003200

Photosynthesis > photophosphorylation > linear electron flow > ferredoxin-NADP reductase (FNR) activity > FNR membrane-tethering (2):
Pahal.1G119000, Pahal.2G000200

Photosynthesis > photophosphorylation > linear electron flow > ferredoxin-NADP reductase (FNR) activity > FNR-regulatory protein (LIR1) (1):
- Pahal.5G439000

Identifier: 1.1.5.2
Parent bin: Photosynthesis > photophosphorylation > linear electron flow
Child terms with annotated genes: Photosynthesis > photophosphorylation > linear electron flow > ferredoxin-NADP reductase (FNR) activity > ferredoxin-NADP oxidoreductase (1); Photosynthesis > photophosphorylation > linear electron flow > ferredoxin-NADP reductase (FNR) activity > FNR membrane-tethering (2); Photosynthesis > photophosphorylation > linear electron flow > ferredoxin-NADP reductase (FNR) activity > FNR-regulatory protein (LIR1) (1)
